# Photosynthesis > photorespiration > aminotransferase activities > serine-glyoxylate transaminase

Organism: Pisum sativum
Source: MapMan bin assignment (PLAZA 5.0)

Genes assigned to this bin (4):
Psat2g019120 Psat4g095360 Psat5g194960 Psat4g095320

Identifier: 1.3.3.2
Parent bin: Photosynthesis > photorespiration > aminotransferase activities
